UMP biosynthesis via de novo pathway in Lacibacter sediminis

Class: Pyrimidine metabolism. Proteins placed by automatic annotation (unreviewed entries).

Sub-pathway: (S)-dihydroorotate from bicarbonate
Step 1 of 3: carbamoyl-phosphate synthase (glutamine-hydrolyzing) (EC 6.3.5.5); glutaminase (EC 3.5.1.2). Genes: carA (H4075_04630, A0A7G5XJ41)
  hydrogencarbonate + L-glutamine + 2 ATP + H2O = carbamoyl phosphate + L-glutamate + 2 ADP + phosphate + 2 H(+) [RHEA:18633]
  L-glutamine + H2O = L-glutamate + NH4(+) [RHEA:15889]
Step 2 of 3: aspartate carbamoyltransferase (EC 2.1.3.2). Genes: pyrB (H4075_14065, A0A7G5XCJ9)
  carbamoyl phosphate + L-aspartate = N-carbamoyl-L-aspartate + phosphate + H(+) [RHEA:20013]

Sub-pathway: orotate from (S)-dihydroorotate (quinone route)
Step 1 of 1: dihydroorotate dehydrogenase (quinone) (EC 1.3.5.2). Genes: pyrD (H4075_18320, A0A7G5XEV5)
  (S)-dihydroorotate + a quinone = orotate + a quinol [RHEA:30187]

Sub-pathway: UMP from orotate
Step 1 of 2: orotate phosphoribosyltransferase (EC 2.4.2.10). Genes: pyrE (H4075_13510, A0A7G5XC94)
  orotidine 5'-phosphate + diphosphate = orotate + 5-phospho-alpha-D-ribose 1-diphosphate [RHEA:10380]
Step 2 of 2: orotidine-5'-phosphate decarboxylase (EC 4.1.1.23). Genes: pyrF (H4075_08180, A0A7G5XKZ2)
  orotidine 5'-phosphate + H(+) = UMP + CO2 [RHEA:11596]
